# Amino acid metabolism > degradation > gamma-aminobutyrate (GABA) > gamma-hydroxybutyrate formation

Organism: Helianthus annuus
Source: MapMan bin assignment (PLAZA 5.0)

Amino acid metabolism > degradation > gamma-aminobutyrate (GABA) > gamma-hydroxybutyrate formation > bifunctional gamma-hydroxybutyrate dehydrogenase and glyoxylate reductase (2):
- HanXRQChr01g0013711
- HanXRQChr10g0312421

Identifier: 4.2.2.3
Parent bin: Amino acid metabolism > degradation > gamma-aminobutyrate (GABA)
Child terms with annotated genes: Amino acid metabolism > degradation > gamma-aminobutyrate (GABA) > gamma-hydroxybutyrate formation > bifunctional gamma-hydroxybutyrate dehydrogenase and glyoxylate reductase (2)
